Pathway: Vitamin B6 metabolism - Actinosynnema mirum
KEGG pathway ami00750
Organism: Actinosynnema mirum (Prokaryotes > Bacteria > Actinomycetota > Actinosynnema)
Projected from a reference pathway through KEGG orthologs, so not all of it need apply to this organism.
Class: Metabolism > Metabolism of cofactors and vitamins

Reactions:
2-Oxo-3-hydroxy-4-phosphobutanoate <=> O-Phospho-4-hydroxy-L-threonine. O-Phospho-4-hydroxy-L-threonine + 2-Oxoglutarate <=> 2-Oxo-3-hydroxy-4-phosphobutanoate + L-Glutamate (R05085, EC 2.6.1.52). Catalysed by phosphoserine aminotransferase: Amir_0514.
Pyridoxine phosphate => Pyridoxal phosphate. Pyridoxine phosphate + Oxygen <=> Hydrogen peroxide + Pyridoxal phosphate (R00278, EC 1.4.3.5). Catalysed by pyridoxamine 5'-phosphate oxidase: Amir_0501.
D-Ribose 5-phosphate + D-Glyceraldehyde 3-phosphate + L-Glutamine => Pyridoxal phosphate. D-Ribose 5-phosphate + D-Glyceraldehyde 3-phosphate + L-Glutamine <=> Pyridoxal phosphate + L-Glutamate + 3 H2O + Orthophosphate (R10089, EC 4.3.3.6). Catalysed by pyridoxal 5'-phosphate synthase pdxS subunit: Amir_2108; pyridoxal 5'-phosphate synthase pdxT subunit: Amir_2109.
O-Phospho-4-hydroxy-L-threonine => 4-Hydroxy-L-threonine. O-Phospho-4-hydroxy-L-threonine + H2O <=> 4-Hydroxy-L-threonine + Orthophosphate (R05086, EC 4.2.3.1). Catalysed by threonine synthase: Amir_1205, Amir_6155.
Pyridoxine <=> Pyridoxal. Pyridoxine + NADP+ <=> Pyridoxal + NADPH + H+ (R01708, EC 1.1.1.65). Catalysed by pyridoxine 4-dehydrogenase: Amir_5317, Amir_6751.
Pyridoxine <=> Pyridoxal. Pyridoxine + Oxygen <=> Pyridoxal + Hydrogen peroxide (R01711, EC 1.4.3.5). Catalysed by pyridoxamine 5'-phosphate oxidase: Amir_0501.
Pyridoxamine phosphate => Pyridoxal phosphate. Pyridoxamine phosphate + H2O + Oxygen <=> Pyridoxal phosphate + Ammonia + Hydrogen peroxide (R00277, EC 1.4.3.5). Catalysed by pyridoxamine 5'-phosphate oxidase: Amir_0501.
Pyridoxamine <=> Pyridoxal. Pyridoxamine + H2O + Oxygen <=> Pyridoxal + Ammonia + Hydrogen peroxide (R01710, EC 1.4.3.5). Catalysed by pyridoxamine 5'-phosphate oxidase: Amir_0501.

Compounds on the reference map, across all species:
Pyridoxal phosphate; L-Glutamine; D-Ribose 5-phosphate; D-Glyceraldehyde 3-phosphate; Succinate semialdehyde; Pyridoxal; Glycolaldehyde; D-Erythrose 4-phosphate; Pyridoxine; Pyridoxamine; Pyridoxine phosphate; Pyridoxamine phosphate; 4-Pyridoxate; 4-Pyridoxolactone; 2-(Acetamidomethylene)succinate; 3-Hydroxy-2-methylpyridine-5-carboxylate; 4-Phospho-D-erythronate; 2-(Hydroxymethyl)-4-oxobutanoate; 3-Hydroxy-2-methylpyridine-4,5-dicarboxylate; 2-(Hydroxymethyl)-3-(acetamidomethylene)succinate; 3-Hydroxy-4-hydroxymethyl-2-methylpyridine-5-carboxylate; 2-Methyl-3-hydroxy-5-formylpyridine-4-carboxylate; Isopyridoxal; 5-Pyridoxolactone; 2-Oxo-3-hydroxy-4-phosphobutanoate; O-Phospho-4-hydroxy-L-threonine; 4-Hydroxy-L-threonine; 2-Amino-3-oxo-4-phosphonooxybutyrate; 3-Amino-2-oxopropyl phosphate

Modules complete in this genome:
Pyridoxal phosphate biosynthesis, R5P + glyceraldehyde-3P + glutamine => pyridoxal-P (M00916)

Related pathways:
Glycolysis / Gluconeogenesis; Pentose phosphate pathway; Glyoxylate and dicarboxylate metabolism; Butanoate metabolism; Thiamine metabolism
